Methylglyoxal degradation in Bradyrhizobium uaiense

Class: Secondary metabolite metabolism. Proteins placed by automatic annotation (unreviewed entries).

Sub-pathway: (R)-lactate from methylglyoxal
Step 2 of 2: hydroxyacylglutathione hydrolase (EC 3.1.2.6). Genes: gloB (FNJ47_27270, A0A6P1BMK9)
  an S-(2-hydroxyacyl)glutathione + H2O = a 2-hydroxy carboxylate + glutathione + H(+) [RHEA:21864]
